Biotin metabolism - Hydrogenovibrio crunogenus
KEGG pathway tcx00780
Organism: Hydrogenovibrio crunogenus (Prokaryotes > Bacteria > other Gammaproteobacteria > Hydrogenovibrio)
Genes are placed on KEGG's reference pathway by orthology. The organism may not use every step.
Only part of this genome's gene assignments is listed here.
Class: Metabolism > Metabolism of cofactors and vitamins

Biotin (vitamin H or vitamin B7) is the essential cofactor of biotin-dependent carboxylases, such as pyruvate carboxylase and acetyl-CoA carboxylase. Mammals cannot synthesize biotin, while in bacteria, fungi, and plants it is synthesized from pimelate thioester through different pathways. In E. coli and many organisms, pimelate thioester is derived from malonyl-ACP. The pathway starts with the methylation to malonyl-ACP methyl ester, followed by the fatty acid chain elongation cycle to form pimeloyl-ACP methyl ester, which is then demethylated to form pimeloyl-ACP. Pimeloyl-ACP is converted to biotin through the final four steps in the biotin bicyclic ring assembly, which are conserved among biotin-producing organisms. In B. subtilis, biotin is derived from pimeloyl-ACP formed by oxidative cleavage of long-chain acyl-ACPs. Some bacteria synthesize biotin from pimeloyl-CoA derived from pimelate. Biotin is covalently attached to biotin-dependent carboxylase by biotin protein ligase, also known as holocarboxylase synthase in mammals, to form an active holocarboxylase. After degradation of the biotinylated carboxylase into biocytin, it is further degraded by biotinidase to release free biotin, which is recycled in holocarboxylase synthesis. Biotin is catabolized by beta-oxidation of the valeric acid side chain or oxidation of sulfur in the heterocyclic ring.

Pimeloyl-ACP biosynthesis, BioC-BioH pathway, malonyl-ACP => pimeloyl-ACP (module M00572, complete in this genome)
Step 1: Malonyl-[acyl-carrier protein] => Malonyl-[acp] methyl ester. S-Adenosyl-L-methionine + Malonyl-[acyl-carrier protein] <=> S-Adenosyl-L-homocysteine + Malonyl-[acp] methyl ester (R09543, EC 2.1.1.197). Catalysed by malonyl-CoA O-methyltransferase: Tcr_1981.
Step 2: Malonyl-[acp] methyl ester => 3-Ketoglutaryl-[acp] methyl ester. Malonyl-[acp] methyl ester + Malonyl-[acyl-carrier protein] <=> 3-Ketoglutaryl-[acp] methyl ester + CO2 + Acyl-carrier protein (R10115, EC 2.3.1.179, 2.3.1.41). Catalysed by 3-oxoacyl-[acyl-carrier-protein] synthase I: Tcr_1945; 3-oxoacyl-[acyl-carrier-protein] synthase II: Tcr_0714.
Step 3: 3-Ketoglutaryl-[acp] methyl ester => 3-Hydroxyglutaryl-[acp] methyl ester. 3-Ketoglutaryl-[acp] methyl ester + NADPH + H+ <=> 3-Hydroxyglutaryl-[acp] methyl ester + NADP+ (R10116, EC 1.1.1.100). Catalysed by 3-oxoacyl-[acyl-carrier protein] reductase: Tcr_0712.
Step 4: 3-Hydroxyglutaryl-[acp] methyl ester => Enoylglutaryl-[acp] methyl ester. 3-Hydroxyglutaryl-[acp] methyl ester <=> Enoylglutaryl-[acp] methyl ester + H2O (R10117, EC 4.2.1.59). Catalysed by 3-hydroxyacyl-[acyl-carrier-protein] dehydratase: Tcr_1275.
Step 5: Enoylglutaryl-[acp] methyl ester => Glutaryl-[acp] methyl ester. Enoylglutaryl-[acp] methyl ester + NADPH + H+ <=> Glutaryl-[acp] methyl ester + NADP+ (R10118, EC 1.3.1.10). Catalysed by enoyl-[acyl-carrier protein] reductase I: Tcr_1181.
Step 6: Glutaryl-[acp] methyl ester => 3-Ketopimeloyl-[acp] methyl ester. Glutaryl-[acp] methyl ester + Malonyl-[acyl-carrier protein] <=> 3-Ketopimeloyl-[acp] methyl ester + CO2 + Acyl-carrier protein (R10119, EC 2.3.1.179, 2.3.1.41). Catalysed by 3-oxoacyl-[acyl-carrier-protein] synthase I: Tcr_1945; 3-oxoacyl-[acyl-carrier-protein] synthase II: Tcr_0714.
Step 7: 3-Ketopimeloyl-[acp] methyl ester => 3-Hydroxypimeloyl-[acp] methyl ester. 3-Ketopimeloyl-[acp] methyl ester + NADPH + H+ <=> 3-Hydroxypimeloyl-[acp] methyl ester + NADP+ (R10120, EC 1.1.1.100). Catalysed by 3-oxoacyl-[acyl-carrier protein] reductase: Tcr_0712.
Step 8: 3-Hydroxypimeloyl-[acp] methyl ester => Enoylpimeloyl-[acp] methyl ester. 3-Hydroxypimeloyl-[acp] methyl ester <=> Enoylpimeloyl-[acp] methyl ester + H2O (R10121, EC 4.2.1.59). Catalysed by 3-hydroxyacyl-[acyl-carrier-protein] dehydratase: Tcr_1275.
Step 9: Enoylpimeloyl-[acp] methyl ester => Pimeloyl-[acyl-carrier protein] methyl ester. Enoylpimeloyl-[acp] methyl ester + NADPH + H+ <=> Pimeloyl-[acyl-carrier protein] methyl ester + NADP+ (R10122, EC 1.3.1.10). Catalysed by enoyl-[acyl-carrier protein] reductase I: Tcr_1181.
Step 10: Pimeloyl-[acyl-carrier protein] methyl ester => Pimeloyl-[acyl-carrier protein]. Pimeloyl-[acyl-carrier protein] methyl ester + H2O <=> Pimeloyl-[acyl-carrier protein] + Methanol (R09725, EC 3.1.1.85). Catalysed by pimeloyl-[acyl-carrier protein] methyl ester esterase: Tcr_1980.

Biotin biosynthesis, pimeloyl-ACP/CoA => biotin (module M00123, complete in this genome)
Step 1: Pimeloyl-[acyl-carrier protein] => 8-Amino-7-oxononanoate. Pimeloyl-[acyl-carrier protein] + L-Alanine <=> 8-Amino-7-oxononanoate + Acyl-carrier protein + CO2 (R10124, EC 2.3.1.47). Catalysed by 8-amino-7-oxononanoate synthase: Tcr_1979.
Step 2: New starting compound: Pimeloyl-CoA => 8-Amino-7-oxononanoate. Pimeloyl-CoA + L-Alanine <=> 8-Amino-7-oxononanoate + CoA + CO2 (R03210, EC 2.3.1.47). Catalysed by 8-amino-7-oxononanoate synthase: Tcr_1979.
Step 3: 8-Amino-7-oxononanoate => 7,8-Diaminononanoate. S-Adenosyl-L-methionine + 8-Amino-7-oxononanoate <=> S-Adenosyl-4-methylthio-2-oxobutanoate + 7,8-Diaminononanoate (R03231, EC 2.6.1.62). Catalysed by adenosylmethionine---8-amino-7-oxononanoate aminotransferase: Tcr_0277.
Step 4: 7,8-Diaminononanoate => Dethiobiotin. ATP + 7,8-Diaminononanoate + CO2 <=> ADP + Orthophosphate + Dethiobiotin (R03182, EC 6.3.3.3). Catalysed by dethiobiotin synthetase: Tcr_0261.
Step 5: Dethiobiotin => Biotin. Dethiobiotin + Sulfur donor + 2 S-Adenosyl-L-methionine + 2 e- + 2 H+ <=> Biotin + 2 L-Methionine + 2 5'-Deoxyadenosine (R01078, EC 2.8.1.6). Catalysed by biotin synthase: Tcr_1978.

Further reactions
8-Amino-7-(carboxyamino)nonanoate => Dethiobiotin. 8-Amino-7-(carboxyamino)nonanoate + ATP <=> Dethiobiotin + ADP + Orthophosphate (R12934, EC 6.3.3.3). Catalysed by dethiobiotin synthetase: Tcr_0261.
Biotin => Biotinyl-5'-AMP. ATP + Biotin <=> Diphosphate + Biotinyl-5'-AMP (R01074, EC 6.3.4.15). Catalysed by BirA family transcriptional regulator, biotin operon repressor / biotin---[acetyl-CoA-carboxylase] ligase: Tcr_1948.
Biotinyl-5'-AMP => Holo-[carboxylase]. Biotinyl-5'-AMP + Apo-[carboxylase] <=> AMP + Holo-[carboxylase] (R05145, EC 6.3.4.15). Catalysed by BirA family transcriptional regulator, biotin operon repressor / biotin---[acetyl-CoA-carboxylase] ligase: Tcr_1948.

Modules complete in this genome
Biotin biosynthesis, pimeloyl-ACP/CoA => biotin (M00123)
Pimeloyl-ACP biosynthesis, BioC-BioH pathway, malonyl-ACP => pimeloyl-ACP (M00572)
